# Cell cycle organisation > mitosis and meiosis > sister chromatid separation > cohesin establishment > N-acetyltransferase cohesin cofactor (CTF7)

Organism: Salvia bowleyana
Source: MapMan bin assignment (PLAZA 5.0)

Genes assigned to this bin (1):
- SalBow8G0162

Identifier: 13.3.4.3.3
Parent bin: Cell cycle organisation > mitosis and meiosis > sister chromatid separation > cohesin establishment
